One subsystem of 16bestgem Ascophyllum nodosum MALE, a genome-scale metabolic model of Ascophyllum nodosum: 4 reactions and 13 genes.

- malonyl-CoA + oleoyl-CoA + H+ → (11Z)-3-oxoicosa-11-enoyl-CoA + CO2 + coenzyme A in the cytosol. 3-oxo-(11Z)-icos-11-enoyl-CoA synthase, encoded by (A_nodosum_M_contig2872_8_1) or (A_nodosum_M_contig828_2_2) or (A_nodosum_M_contig1903_17_2) or (A_nodosum_M_contig847_27_1) or (A_nodosum_M_contig1810_9_1 and A_nodosum_M_contig1810_2_8) or (A_nodosum_M_contig213_13_1) or (A_nodosum_M_contig6784_3_1).
- (11Z)-3-oxoicosa-11-enoyl-CoA + NADPH + H+ → 3R-hydroxy-(11Z)-eicos-11-enoyl-CoA + NADP+ in the cytosol. RXN-14484, encoded by (A_nodosum_M_contig13_6_1) or (A_nodosum_M_contig30_68_2).
- 3R-hydroxy-(11Z)-eicos-11-enoyl-CoA → (2E,11Z)-icosa-2,11-dienoyl-CoA + H2O in the cytosol. RXN-14485, encoded by (A_nodosum_M_contig620_3_1) or (A_nodosum_M_contig180_38_1).
- (2E,11Z)-icosa-2,11-dienoyl-CoA + NADPH + H+ → (11Z)-icosenoyl-CoA + NADP+ in the cytosol. RXN-14486, encoded by A_nodosum_M_contig23_82_2.

Subsystem: (9Z)-tricosene biosynthesis